Folate biosynthesis - Candidatus Johnevansia muelleri
KEGG pathway eme00790
Organism: Candidatus Johnevansia muelleri (Prokaryotes > Bacteria > other Gammaproteobacteria > Johnevansia)
Genes are placed on KEGG's reference pathway by orthology. The organism may not use every step.
Class: Metabolism > Metabolism of cofactors and vitamins

Reactions:
  Dihydropteroate => Dihydrofolate. ATP + Dihydropteroate + L-Glutamate <=> ADP + Orthophosphate + Dihydrofolate (R02237, EC 6.3.2.12, 6.3.2.17). Catalysed by dihydrofolate synthase / folylpolyglutamate synthase: folC (CEM_183).
  Tetrahydrofolate <=> THF-L-glutamate. ATP + Tetrahydrofolate + L-Glutamate <=> ADP + Orthophosphate + THF-L-glutamate (R00942, EC 6.3.2.17). Catalysed by dihydrofolate synthase / folylpolyglutamate synthase: folC.
  THF-polyglutamate <=> THF-polyglutamate. ATP + THF-polyglutamate(n) + L-Glutamate <=> ADP + Orthophosphate + THF-polyglutamate(n+1) (R04241, EC 6.3.2.17). Catalysed by dihydrofolate synthase / folylpolyglutamate synthase: folC.
